Pathway: Taurine and hypotaurine metabolism - Pontibacter korlensis
KEGG pathway pko00430
Organism: Pontibacter korlensis (Prokaryotes > Bacteria > Bacteroidota > Pontibacter)
Genes are placed on KEGG's reference pathway by orthology. The organism may not use every step.
Class: Metabolism > Metabolism of other amino acids

## Reactions
Taurine => 5-L-Glutamyl-taurine. (5-L-Glutamyl)-peptide + Taurine <=> Peptide + 5-L-Glutamyl-taurine (R01687, EC 2.3.2.2). Catalysed by gamma-glutamyltranspeptidase / glutathione hydrolase: PKOR_02110, PKOR_14035, PKOR_20030.
L-Alanine <=> Pyruvate. L-Alanine + NAD+ + H2O <=> Pyruvate + Ammonia + NADH + H+ (R00396, EC 1.4.1.1). Catalysed by alanine dehydrogenase: PKOR_00885, PKOR_15100.
